Organism: Pseudomonas putida. Proteins placed by automatic annotation (unreviewed entries).

Sub-pathway: phenylpyruvate from prephenate
Step 1 of 1: prephenate dehydratase (EC 4.2.1.51); chorismate mutase (EC 5.4.99.5). Genes: KF715C_ch14730 (A0A1L7N9B5)
  prephenate + H(+) = 3-phenylpyruvate + CO2 + H2O [RHEA:21648]
  chorismate = prephenate [RHEA:13897]

Pathway: L-phenylalanine biosynthesis (amino-acid biosynthesis) in Pseudomonas putida.
